Organism: Sequoiadendron giganteum
Source: MapMan bin assignment (PLAZA 5.0)

Actin connecting factor (4):
SEGI_06046, SEGI_09484, SEGI_12350, SEGI_29772

MapMan bin: Cytoskeleton organisation > nuclear dynamics > nuclear envelope to cytoskeleton bridging
Identifier: 20.4.1
Parent bin: Cytoskeleton organisation > nuclear dynamics
Child terms with annotated genes: Cytoskeleton organisation > nuclear dynamics > nuclear envelope to cytoskeleton bridging > actin cytoskeleton connecting factor (SINE) (4)
